A KEGG organism pathway
Organism: Thermosynechococcus vestitus (Prokaryotes > Bacteria > Cyanobacteriota > Thermosynechococcus)
Projected from a reference pathway through KEGG orthologs, so not all of it need apply to this organism.

Reaction sequence 1
1) L-Aspartate => Iminoaspartate. L-Aspartate + Oxygen <=> Iminoaspartate + Hydrogen peroxide (R00481, EC 1.4.3.16). Catalysed by L-aspartate oxidase: nadB (tll2408).
2) Iminoaspartate => Quinolinate. Quinolinate + 2 H2O + Orthophosphate <=> Iminoaspartate + Glycerone phosphate (R04292, EC 2.5.1.72). Catalysed by quinolinate synthase: nadA (tll0231).
3) Quinolinate => Nicotinate D-ribonucleotide. Nicotinate D-ribonucleotide + Diphosphate + CO2 <=> Quinolinate + 5-Phospho-alpha-D-ribose 1-diphosphate (R03348, EC 2.4.2.19). Catalysed by nicotinate-nucleotide pyrophosphorylase (carboxylating): nadC (tll1713).
4) Nicotinate D-ribonucleotide <=> Deamino-NAD+. ATP + Nicotinate D-ribonucleotide <=> Diphosphate + Deamino-NAD+ (R03005, EC 2.7.7.18). Catalysed by nicotinate-nucleotide adenylyltransferase: ORF_ID:tlr1178 (tlr1178).
5) Deamino-NAD+ => NAD+. ATP + Deamino-NAD+ + L-Glutamine + H2O <=> AMP + Diphosphate + NAD+ + L-Glutamate (R00257, EC 6.3.5.1). Catalysed by NAD+ synthase (glutamine-hydrolysing): tlr1180.

Further reactions
- Succinate semialdehyde => Succinate. Succinate semialdehyde + NAD+ + H2O <=> Succinate + NADH + H+ (R00713, EC 1.2.1.16). Catalysed by succinate-semialdehyde dehydrogenase / glutarate-semialdehyde dehydrogenase: tlr0221.
- Succinate semialdehyde => Succinate. Succinate semialdehyde + NADP+ + H2O <=> Succinate + NADPH + H+ (R00714, EC 1.2.1.16, 1.2.1.79). Catalysed by succinate-semialdehyde dehydrogenase / glutarate-semialdehyde dehydrogenase: tlr0221.
- Nicotinate D-ribonucleotide <=> Nicotinate. Nicotinate D-ribonucleotide + Diphosphate + ADP + Orthophosphate <=> Nicotinate + 5-Phospho-alpha-D-ribose 1-diphosphate + ATP + H2O + H+ (R01724, EC 6.3.4.21). Catalysed by nicotinate phosphoribosyltransferase: ORF_ID:tlr1177 (tlr1177).
- Nicotinate D-ribonucleotide => Nicotinate D-ribonucleoside. Nicotinate D-ribonucleotide + H2O <=> Nicotinate D-ribonucleoside + Orthophosphate (R03346, EC 3.1.3.5). Catalysed by 5'-nucleotidase: tlr1272; 5'/3'-nucleotidase: ORF_ID:tll1786 (tll1786).
- Nicotinamide D-ribonucleotide <=> NAD+. ATP + Nicotinamide D-ribonucleotide <=> Diphosphate + NAD+ (R00137, EC 2.7.7.18). Catalysed by nicotinate-nucleotide adenylyltransferase: ORF_ID:tlr1178.
- NAD+ => NADP+. ATP + NAD+ <=> ADP + NADP+ (R00104, EC 2.7.1.23). Catalysed by NAD+ kinase: ORF_ID:tll0858 (tll0858), ORF_ID:tlr0484 (tlr0484).
- NAD+ <=> NADP+. NADPH + NAD+ + H+ <=> NADP+ + NADH + H+ (R13176, EC 7.1.1.1). Catalysed by proton-translocating NAD(P)+ transhydrogenase subunit alpha: pntA (tlr0694), ORF_ID:tsr0695 (tsr0695); proton-translocating NAD(P)+ transhydrogenase subunit beta: pntB (tlr0696).
- Nicotinamide D-ribonucleotide => Nicotinamide-beta-riboside. Nicotinamide D-ribonucleotide + H2O <=> Nicotinamide-beta-riboside + Orthophosphate (R02323, EC 3.1.3.5). Catalysed by 5'-nucleotidase: tlr1272; 5'/3'-nucleotidase: ORF_ID:tll1786.

Name of this pathway: Nicotinate and nicotinamide metabolism - Thermosynechococcus vestitus
KEGG pathway tel00760
Class: Metabolism > Metabolism of cofactors and vitamins

Modules complete in this genome
- NAD biosynthesis, aspartate => quinolinate => NAD (M00115)
